Osmoregulated periplasmic glucan (OPG) biosynthesis in Thiohalobacter thiocyanaticus

Class: Glycan metabolism. Proteins placed by automatic annotation (unreviewed entries).

Other members. Genes: FOKN1_0123 (A0A1Z4VME9), D6C00_08780 (A0A426QJU1), D6C00_13465 (A0A426QM85)
